Organism: Kluyvera genomosp. 3. Proteins placed by automatic annotation (unreviewed entries).

Sub-pathway: S-adenosyl-L-methionine from L-methionine
Step 1 of 1: methionine adenosyltransferase (EC 2.5.1.6). Genes: metK (GY169_04085, A0A248KGU6)
  L-methionine + ATP + H2O = S-adenosyl-L-methionine + phosphate + diphosphate [RHEA:21080]

Pathway: S-adenosyl-L-methionine biosynthesis (amino-acid biosynthesis) in Kluyvera genomosp. 3.
